# alpha-Linolenic acid metabolism - Zingiber officinale (ginger)
KEGG pathway zof00592
Organism: Zingiber officinale (ginger) (Eukaryotes > Plants > Monocots > Ginger family)
The steps and any description are KEGG's general ones. This genome's genes are matched to them by orthology.
Class: Metabolism > Lipid metabolism

Jasmonic acid biosynthesis (module M00113, complete in this genome)
Step 1: (9Z,12Z,15Z)-Octadecatrienoic acid => 13(S)-HPOT. (9Z,12Z,15Z)-Octadecatrienoic acid + Oxygen <=> 13(S)-HPOT (R07869, EC 1.13.11.12). Catalysed by lipoxygenase: 121971527, 121976126, 121991523, 121991926, 121993195, 121995412, 121995832, 121997162, 122008543, 122014387, 122018473, 122018938, 122019774, 122023414, 122023513, 122023522, 122023548, 122023558, 122024231, 122025788, 122051799, 122054776, 122054783, 122054792, 122056330.
Step 2: 13(S)-HPOT => (9Z,15Z)-(13S)-12,13-Epoxyoctadeca-9,11,15-trienoic acid. 13(S)-HPOT <=> (9Z,15Z)-(13S)-12,13-Epoxyoctadeca-9,11,15-trienoic acid + H2O (R07863, EC 4.2.1.92). Catalysed by hydroperoxide dehydratase: 121975446, 122009031, 122009906, 122009907, 122010008, 122015582, 122016390, 122016663, 122017767, 122021862, 122022276, 122034245.
Step 3: (9Z,15Z)-(13S)-12,13-Epoxyoctadeca-9,11,15-trienoic acid <=> (9S,13S,15Z)-12-Oxophyto-10,15-dienoate (R03402, EC 5.3.99.6). Catalysed by allene oxide cyclase: 121969756, 121974885, 122012396, 122016867.
Step 4: (9S,13S,15Z)-12-Oxophyto-10,15-dienoate => (9S,13S,15Z)-12-Oxo-10,11-dihydrophyto-15-enoate. (9S,13S,15Z)-12-Oxo-10,11-dihydrophyto-15-enoate + NADP+ <=> (9S,13S,15Z)-12-Oxophyto-10,15-dienoate + NADPH + H+ (R03401, EC 1.3.1.42). Catalysed by 12-oxophytodienoic acid reductase: 121967123, 121967570, 121971524, 121976129, 121992495, 121992496, 121992497, 121992499, 121996439, 121996440, 122052314, 122052808.
Step 5: (9S,13S,15Z)-12-Oxo-10,11-dihydrophyto-15-enoate => OPC8-CoA. ATP + (9S,13S,15Z)-12-Oxo-10,11-dihydrophyto-15-enoate + CoA <=> AMP + Diphosphate + OPC8-CoA (R07887, EC 6.2.1.-). Catalysed by OPC-8:0 CoA ligase 1: 121969720, 121974846, 121983380, 121987117.
Step 6: OPC8-CoA => trans-2-Enoyl-OPC8-CoA. OPC8-CoA + FAD <=> trans-2-Enoyl-OPC8-CoA + FADH2 (R07888, EC 1.3.3.6). Catalysed by acyl-CoA oxidase: 121971611, 121976040, 121981327, 121985202, 121988901, 121997845, 122001339, 122004281, 122009172, 122014752, 122051998, 122056519.
Step 7: trans-2-Enoyl-OPC8-CoA => 3-Oxo-OPC8-CoA. 3-Hydroxy-OPC8-CoA <=> trans-2-Enoyl-OPC8-CoA + H2O (R07889, EC 4.2.1.17). Catalysed by enoyl-CoA hydratase/3-hydroxyacyl-CoA dehydrogenase: 121967422, 121973865, 121977160, 121977161, 121989400, 121998348, 122025893, 122043213, 122047737. Alternatively: 3-Hydroxy-OPC8-CoA + NAD+ <=> 3-Oxo-OPC8-CoA + NADH + H+ (R07890, EC 1.1.1.211, 1.1.1.35). Catalysed by enoyl-CoA hydratase/3-hydroxyacyl-CoA dehydrogenase: 121967422, 121973865, 121977160, 121977161, 121989400, 121998348, 122025893, 122043213, 122047737.
Step 8: 3-Oxo-OPC8-CoA => OPC6-CoA. OPC6-CoA + Acetyl-CoA <=> CoA + 3-Oxo-OPC8-CoA (R07891, EC 2.3.1.16). Catalysed by acetyl-CoA acyltransferase 1: 121969969, 121975085, 121990097, 121993897, 122009325, 122015913, 122047595.
Step 9: OPC6-CoA => trans-2-Enoyl-OPC6-CoA. OPC6-CoA + FAD <=> trans-2-Enoyl-OPC6-CoA + FADH2 (R07892, EC 1.3.3.6). Catalysed by acyl-CoA oxidase: 121971611, 121976040, 121981327, 121985202, 121988901, 121997845, 122001339, 122004281, 122009172, 122014752, 122051998, 122056519.
Step 10: trans-2-Enoyl-OPC6-CoA => 3-Oxo-OPC6-CoA. 3-Hydroxy-OPC6-CoA <=> trans-2-Enoyl-OPC6-CoA + H2O (R07893, EC 4.2.1.17). Catalysed by enoyl-CoA hydratase/3-hydroxyacyl-CoA dehydrogenase: 121967422, 121973865, 121977160, 121977161, 121989400, 121998348, 122025893, 122043213, 122047737. Alternatively: 3-Hydroxy-OPC6-CoA + NAD+ <=> 3-Oxo-OPC6-CoA + NADH + H+ (R07894, EC 1.1.1.211, 1.1.1.35). Catalysed by enoyl-CoA hydratase/3-hydroxyacyl-CoA dehydrogenase: 121967422, 121973865, 121977160, 121977161, 121989400, 121998348, 122025893, 122043213, 122047737.
Step 11: 3-Oxo-OPC6-CoA => OPC4-CoA. OPC4-CoA + Acetyl-CoA <=> CoA + 3-Oxo-OPC6-CoA (R07895, EC 2.3.1.16). Catalysed by acetyl-CoA acyltransferase 1: 121969969, 121975085, 121990097, 121993897, 122009325, 122015913, 122047595.
Step 12: OPC4-CoA => trans-2-Enoyl-OPC4-CoA. OPC4-CoA + FAD <=> trans-2-Enoyl-OPC4-CoA + FADH2 (R07896, EC 1.3.3.6). Catalysed by acyl-CoA oxidase: 121971611, 121976040, 121981327, 121985202, 121988901, 121997845, 122001339, 122004281, 122009172, 122014752, 122051998, 122056519.
Step 13: trans-2-Enoyl-OPC4-CoA => 3-Oxo-OPC4-CoA. 3-Hydroxy-OPC4-CoA <=> trans-2-Enoyl-OPC4-CoA + H2O (R07897, EC 4.2.1.17). Catalysed by enoyl-CoA hydratase/3-hydroxyacyl-CoA dehydrogenase: 121967422, 121973865, 121977160, 121977161, 121989400, 121998348, 122025893, 122043213, 122047737. Alternatively: 3-Hydroxy-OPC4-CoA + NAD+ <=> 3-Oxo-OPC4-CoA + NADH + H+ (R07898, EC 1.1.1.211, 1.1.1.35). Catalysed by enoyl-CoA hydratase/3-hydroxyacyl-CoA dehydrogenase: 121967422, 121973865, 121977160, 121977161, 121989400, 121998348, 122025893, 122043213, 122047737.
Step 14: 3-Oxo-OPC4-CoA => (+)-7-Isojasmonic acid CoA. (+)-7-Isojasmonic acid CoA + Acetyl-CoA <=> CoA + 3-Oxo-OPC4-CoA (R07899, EC 2.3.1.16). Catalysed by acetyl-CoA acyltransferase 1: 121969969, 121975085, 121990097, 121993897, 122009325, 122015913, 122047595.
Step 15: (+)-7-Isojasmonic acid CoA => (+)-7-Isojasmonic acid. Reaction R07902. No gene is listed for this step.

Further reactions
- (9Z,12Z,15Z)-Octadecatrienoic acid => 9(S)-HPOT. (9Z,12Z,15Z)-Octadecatrienoic acid + Oxygen <=> 9(S)-HPOT (R07864, EC 1.13.11.12). Catalysed by lipoxygenase: 121971527, 121976126, 121991523, 121991926, 121993195, 121995412, 121995832, 121997162, 122008543, 122014387, 122018473, 122018938, 122019774, 122023414, 122023513, 122023522, 122023548, 122023558, 122024231, 122025788, 122051799, 122054776, 122054783, 122054792, 122056330.
- 9(S)-HPOT => 9,10-EOT. 9(S)-HPOT <=> 9,10-EOT + H2O (R07865, EC 4.2.1.92). Catalysed by hydroperoxide dehydratase: 121975446, 122009031, 122009906, 122009907, 122010008, 122015582, 122016390, 122016663, 122017767, 122021862, 122022276, 122034245.
- 9(S)-HPOT => 3,6-Nonadienal + 9-Oxononanoic acid. 9(S)-HPOT <=> 9-Oxononanoic acid + 3,6-Nonadienal (R07868). Catalysed by hydroperoxide lyase: 122020424, 122020426, 122024536, 122024548.
- (9Z,12Z,15Z)-Octadecatrienoic acid => 2(R)-HPOT. (9Z,12Z,15Z)-Octadecatrienoic acid + Oxygen <=> 2(R)-HPOT (R12775, EC 1.13.11.92). Catalysed by fatty acid alpha-dioxygenase: 122050328, 122051689, 122056220.
- 13(S)-HPOT => 3-Hexenal + 12-Oxo-9(Z)-dodecenoic acid. 13(S)-HPOT <=> 12-Oxo-9(Z)-dodecenoic acid + 3-Hexenal (R07870). Catalysed by hydroperoxide lyase: 122020424, 122020426, 122024536, 122024548.
- 3-Hexenal => 3-Hexenol. 3-Hexenal + NADH + H+ <=> 3-Hexenol + NAD+ (R10783, EC 1.1.1.1). Catalysed by alcohol dehydrogenase class-P: 122027033, 122029441, 122032124, 122034407, 122050939, 122051429, 122051430, 122055516, 122055666, 122055667.
- 9-Hydroxy-12-oxo-10(E),15(Z)-octadecadienoic acid => 9-Hydroxy-12-oxo-15(Z)-octadecenoic acid. 9-Hydroxy-12-oxo-10(E),15(Z)-octadecadienoic acid + NADPH + H+ <=> 9-Hydroxy-12-oxo-15(Z)-octadecenoic acid + NADP+ (R12141, EC 1.3.1.-). Catalysed by chloroplastic oxoene reductase: 121968088, 122009089, 122009090, 122009091, 122014812, 122014813, 122016718, 122016803, 122053536.
- (-)-Jasmonic acid => Methyl jasmonate. S-Adenosyl-L-methionine + (-)-Jasmonic acid <=> S-Adenosyl-L-homocysteine + Methyl jasmonate (R05759, EC 2.1.1.141). Catalysed by jasmonate O-methyltransferase: 122025320.
- Phosphatidylcholine => (9Z,12Z,15Z)-Octadecatrienoic acid. Phosphatidylcholine + H2O <=> 1-Acyl-sn-glycero-3-phosphocholine + (9Z,12Z,15Z)-Octadecatrienoic acid (R07859, EC 3.1.1.4). Catalysed by secretory phospholipase A2: 121986178, 121988355, 121997260, 122038546; TAG lipase / steryl ester hydrolase / phospholipase A2 / LPA acyltransferase: 122022720, 122042329, 122046843, 122053821.
- Phosphatidylcholine => (9Z,12Z,15Z)-Octadecatrienoic acid. Phosphatidylcholine + H2O <=> 2-Acyl-sn-glycero-3-phosphocholine + (9Z,12Z,15Z)-Octadecatrienoic acid (R07860, EC 3.1.1.32). Catalysed by phospholipase A1: 122026841, 122029294; phospholipase A1: 121969530, 121974664, 121982023, 121985891.

Compounds on the reference map, across all species
Phosphatidylcholine; (9S,13S,15Z)-12-Oxophyto-10,15-dienoate; (9Z,15Z)-(13S)-12,13-Epoxyoctadeca-9,11,15-trienoic acid; (9S,13S,15Z)-12-Oxo-10,11-dihydrophyto-15-enoate; 13(S)-HPOT; (9Z,12Z,15Z)-Octadecatrienoic acid; (-)-Jasmonic acid; 3-Hexenol; Methyl jasmonate; Stearidonic acid; Traumatic acid; Traumatin; 3-Hexenal; 12-Oxo-9(Z)-dodecenoic acid; 13(S)-HOT; (+)-7-Isojasmonic acid; (+)-7-Isomethyljasmonate; Etherolenic acid; Colnelenic acid; 9(S)-HPOT; 9-Oxononanoic acid; 3,6-Nonadienal; 9,10-EOT; 10-OPDA; 9(S)-HOT; OPC8-CoA; trans-2-Enoyl-OPC8-CoA; 3-Oxo-OPC8-CoA; OPC6-CoA; trans-2-Enoyl-OPC6-CoA; 3-Oxo-OPC6-CoA; OPC4-CoA; trans-2-Enoyl-OPC4-CoA; 3-Oxo-OPC4-CoA; (+)-7-Isojasmonic acid CoA; 2(R)-HPOT; 2(R)-HOT; Heptadecatrienal; Norlinolenic acid; Volicitin; 17-Hydroxylinolenic acid; (3Z)-Hex-3-en-1-yl acetate; 9-Hydroxy-12-oxo-10(E),15(Z)-octadecadienoic acid; 9-Hydroxy-12-oxo-15(Z)-octadecenoic acid

Modules complete in this genome
- Jasmonic acid biosynthesis (M00113)
